Pathway: Teichoic acid biosynthesis - Candidatus Parvibacillus calidus
KEGG pathway pcau00552
Organism: Candidatus Parvibacillus calidus (Prokaryotes > Bacteria > Bacteroidota > Parvibacillus)
Derived from the reference map by orthology, which does not show that the pathway is active here.
Only part of this genome's gene assignments is listed here.
Class: Metabolism > Glycan biosynthesis and metabolism

Teichoic acids (TAs) are a class of cell surface glycopolymers found in the cell wall of Gram-positive bacteria. They are anionic polymers consisting of glycerol phosphate (GroP) or ribitol phosphate (RboP) repeat units linked by phosphodiester bonds. There are two types of teichoic acids: wall teichoic acid (WTA), which is attached to peptidoglycan by a disaccharide linkage unit, and lipoteichoic acid (LTA), which is attached to the plasma membrane by the Glc-DAG anchor. The repat units of both WTA and LTA may further be modified by glycosyl residues and/or D-alanine esters, generating structural variations.

## Reactions
di-trans,poly-cis-Undecaprenyl diphosphate => di-trans,poly-cis-Undecaprenyl phosphate. di-trans,poly-cis-Undecaprenyl diphosphate + H2O <=> di-trans,poly-cis-Undecaprenyl phosphate + Orthophosphate (R05627, EC 3.6.1.27). Catalysed by undecaprenyl-diphosphatase: HWD63_08600.
